# Pyrimidine metabolism - Pyrobaculum arsenaticum
KEGG pathway pas00240
Organism: Pyrobaculum arsenaticum (Prokaryotes > Archaea > Thermoproteota > Pyrobaculum)
Derived from the reference map by orthology, which does not show that the pathway is active here.
Class: Metabolism > Nucleotide metabolism

## De novo pyrimidine biosynthesis, glutamine (+ PRPP) => UMP (module M00051, complete in this genome)
1) L-Glutamine => Carbamoyl phosphate. 2 ATP + L-Glutamine + HCO3- + H2O <=> 2 ADP + Orthophosphate + L-Glutamate + Carbamoyl phosphate (R00575, EC 6.3.5.5). Catalysed by carbamoyl-phosphate synthase large subunit: Pars_0144; carbamoyl-phosphate synthase small subunit: Pars_0143.
2) Carbamoyl phosphate => N-Carbamoyl-L-aspartate. Carbamoyl phosphate + L-Aspartate <=> Orthophosphate + N-Carbamoyl-L-aspartate (R01397, EC 2.1.3.2). Catalysed by aspartate carbamoyltransferase catalytic subunit: Pars_0028; aspartate carbamoyltransferase regulatory subunit: Pars_1694.
3) N-Carbamoyl-L-aspartate <=> (S)-Dihydroorotate. (S)-Dihydroorotate + H2O <=> N-Carbamoyl-L-aspartate (R01993, EC 3.5.2.3). Catalysed by dihydroorotase: Pars_2147.
4) (S)-Dihydroorotate <=> Orotate. (S)-Dihydroorotate + Fumarate <=> Orotate + Succinate (R01867, EC 1.3.98.1). Catalysed by dihydroorotate dehydrogenase (fumarate): Pars_1692.
5) Orotate + 5-Phospho-alpha-D-ribose 1-diphosphate <=> Orotidine 5'-phosphate. Orotidine 5'-phosphate + Diphosphate <=> Orotate + 5-Phospho-alpha-D-ribose 1-diphosphate (R01870, EC 2.4.2.10). Catalysed by orotate phosphoribosyltransferase: Pars_1693.
6) Orotidine 5'-phosphate => UMP. Orotidine 5'-phosphate <=> UMP + CO2 (R00965, EC 4.1.1.23). Catalysed by orotidine-5'-phosphate decarboxylase: Pars_0027.

## Pyrimidine ribonucleotide biosynthesis, UMP => UDP/UTP,CDP/CTP (module M00052, complete in this genome)
1) UMP <=> UDP. ATP + UMP <=> ADP + UDP (R00158, EC 2.7.4.22). Catalysed by uridylate kinase: Pars_1665.
2) UDP <=> UTP. ATP + UDP <=> ADP + UTP (R00156, EC 2.7.4.6). Catalysed by nucleoside-diphosphate kinase: Pars_0653.
3) UTP => CTP. ATP + UTP + Ammonia <=> ADP + Orthophosphate + CTP (R00571, EC 6.3.4.2). Catalysed by CTP synthase: Pars_1955. Alternatively: ATP + UTP + L-Glutamine + H2O <=> ADP + Orthophosphate + CTP + L-Glutamate (R00573, EC 6.3.4.2). Catalysed by CTP synthase: Pars_1955.
4) CTP <=> CDP. ATP + CDP <=> ADP + CTP (R00570, EC 2.7.4.6). Catalysed by nucleoside-diphosphate kinase: Pars_0653.

## Pyrimidine deoxyribonucleotide biosynthesis, UDP => dTTP (module M00938, partly present)
1) UDP => dUDP. dUDP + Thioredoxin disulfide + H2O <=> Thioredoxin + UDP (R02018, EC 1.17.4.1). Catalysed by ribonucleoside-diphosphate reductase alpha chain: Pars_1670.
2) dUDP <=> dUTP. ATP + dUDP <=> ADP + dUTP (R02331, EC 2.7.4.6). Catalysed by nucleoside-diphosphate kinase: Pars_0653.
3) dUTP => dUMP. Reaction R02100. No gene is listed for this step.
4) dUMP => dTMP. 5,10-Methylenetetrahydrofolate + dUMP + NADPH + H+ <=> Tetrahydrofolate + dTMP + NADP+ (R06613, EC 2.1.1.148). Catalysed by thymidylate synthase (FAD): Pars_0709.
5) dTMP => dTDP. ATP + dTMP <=> ADP + dTDP (R02094, EC 2.7.4.9). Catalysed by dTMP kinase: Pars_0156.
6) dTDP <=> dTTP. ATP + dTDP <=> ADP + dTTP (R02093, EC 2.7.4.6). Catalysed by nucleoside-diphosphate kinase: Pars_0653.

## Deoxyribonucleotide biosynthesis, ADP/GDP/CDP/UDP => dATP/dGTP/dCTP/dUTP (module M00053, partly present)
1) ADP => dADP. dADP + Thioredoxin disulfide + H2O <=> Thioredoxin + ADP (R02017, EC 1.17.4.1). Catalysed by ribonucleoside-diphosphate reductase alpha chain: Pars_1670.
2) dADP => dATP. ATP + dADP <=> ADP + dATP (R01137, EC 2.7.4.6). Catalysed by nucleoside-diphosphate kinase: Pars_0653.
3) New starting compound: GDP => dGDP. dGDP + Thioredoxin disulfide + H2O <=> GDP + Thioredoxin (R02019, EC 1.17.4.1). Catalysed by ribonucleoside-diphosphate reductase alpha chain: Pars_1670.
4) dGDP => dGTP. ATP + dGDP <=> ADP + dGTP (R01857, EC 2.7.4.6). Catalysed by nucleoside-diphosphate kinase: Pars_0653.
5) New starting compound: CDP => dCDP. dCDP + Thioredoxin disulfide + H2O <=> Thioredoxin + CDP (R02024, EC 1.17.4.1). Catalysed by ribonucleoside-diphosphate reductase alpha chain: Pars_1670.
6) dCDP <=> dCTP. ATP + dCDP <=> ADP + dCTP (R02326, EC 2.7.4.6). Catalysed by nucleoside-diphosphate kinase: Pars_0653.
7) New starting compound: UDP => dUDP. Reaction R02018 (Pars_1670), as in step 1 of module M00938.
8) dUDP <=> dUTP. Reaction R02331 (Pars_0653), as in step 2 of module M00938.

## Further reactions
- Uracil => UMP. UMP + Diphosphate <=> Uracil + 5-Phospho-alpha-D-ribose 1-diphosphate (R00966, EC 2.4.2.9). Catalysed by uracil phosphoribosyltransferase: Pars_2128.
- UMP => Uridine. UMP + H2O <=> Uridine + Orthophosphate (R00963, EC 3.1.3.5). Catalysed by 5'/3'-nucleotidase: Pars_0988, Pars_1952.
- Uridine <=> Uracil. Uridine + Orthophosphate <=> Uracil + alpha-D-Ribose 1-phosphate (R01876, EC 2.4.2.3). Catalysed by uridine phosphorylase: Pars_1597.
- dUMP => dUDP. ATP + dUMP <=> ADP + dUDP (R02098, EC 2.7.4.9). Catalysed by dTMP kinase: Pars_0156.
- dUMP => Deoxyuridine. dUMP + H2O <=> Deoxyuridine + Orthophosphate (R02102, EC 3.1.3.5). Catalysed by 5'/3'-nucleotidase: Pars_0988, Pars_1952.
- Deoxyuridine => dUMP. ATP + Deoxyuridine <=> ADP + dUMP (R02099, EC 2.7.1.21). Catalysed by thymidine kinase: Pars_1427.
- Deoxyuridine <=> Uracil. Deoxyuridine + Orthophosphate <=> Uracil + 2-Deoxy-D-ribose 1-phosphate (R02484, EC 2.4.2.3). Catalysed by uridine phosphorylase: Pars_1597.
- dTMP => Thymidine. dTMP + H2O <=> Thymidine + Orthophosphate (R01569, EC 3.1.3.5). Catalysed by 5'/3'-nucleotidase: Pars_0988, Pars_1952.
- Thymidine => dTMP. ATP + Thymidine <=> ADP + dTMP (R01567, EC 2.7.1.21). Catalysed by thymidine kinase: Pars_1427.
- CMP => Cytidine. CMP + H2O <=> Cytidine + Orthophosphate (R00511, EC 3.1.3.5). Catalysed by 5'/3'-nucleotidase: Pars_0988, Pars_1952.
- CMP <=> CDP. ATP + CMP <=> ADP + CDP (R00512, EC 2.7.4.25). Catalysed by CMP/dCMP kinase: Pars_1364.
- dCMP => Deoxycytidine. dCMP + H2O <=> Deoxycytidine + Orthophosphate (R01664, EC 3.1.3.5). Catalysed by 5'/3'-nucleotidase: Pars_0988, Pars_1952.
- dCMP <=> dCDP. ATP + dCMP <=> ADP + dCDP (R01665, EC 2.7.4.25). Catalysed by CMP/dCMP kinase: Pars_1364.
- 2'-Deoxy-5-hydroxymethylcytidine-5'-diphosphate => 2'-Deoxy-5-hydroxymethylcytidine-5'-triphosphate. 2'-Deoxy-5-hydroxymethylcytidine-5'-diphosphate + ATP <=> 2'-Deoxy-5-hydroxymethylcytidine-5'-triphosphate + ADP (R00139, EC 2.7.4.6). Catalysed by nucleoside-diphosphate kinase: Pars_0653.
- Deoxycytidine => Deoxyuridine. Deoxycytidine + H2O <=> Deoxyuridine + Ammonia (R02485, EC 3.5.4.5). Catalysed by cytidine deaminase: Pars_0045.
- dCTP => dUTP. dCTP + H2O <=> dUTP + Ammonia (R02325, EC 3.5.4.13). Catalysed by dCTP deaminase: Pars_2075.
- Cytidine => Uridine. Cytidine + H2O <=> Uridine + Ammonia (R01878, EC 3.5.4.5). Catalysed by cytidine deaminase: Pars_0045.
- P1,P4-Bis(5'-uridyl) tetraphosphate => UTP. P1,P4-Bis(5'-uridyl) tetraphosphate + H2O <=> UTP + UMP (R00969, EC 3.6.1.17). Catalysed by bis(5'-nucleosidyl)-tetraphosphatase: Pars_2202, Pars_2356.
- 3'-UMP => Uridine. 3'-UMP + H2O <=> Uridine + Orthophosphate (R01877, EC 3.1.3.6). Catalysed by 5'/3'-nucleotidase: Pars_0988, Pars_1952.
- 3'-CMP => Cytidine. 3'-CMP + H2O <=> Cytidine + Orthophosphate (R02370, EC 3.1.3.6). Catalysed by 5'/3'-nucleotidase: Pars_0988, Pars_1952.

## Modules complete in this genome
- De novo pyrimidine biosynthesis, glutamine (+ PRPP) => UMP (M00051)
- Pyrimidine ribonucleotide biosynthesis, UMP => UDP/UTP,CDP/CTP (M00052)
